Mild drought

Organism: Vitis vinifera
Source: Plant Reactome R-VVN-9928970

Inferred computationally, by protein orthology, from the curated rice pathway; names of forms and residue numbers follow that pathway's proteins.

Part of: Flowering under drought stress
Contains the pathways:
- Drought escape (DE) via ABA-dependent pathway
- Drought escape (DE) via ABA-independent pathway

Participating genes (sub-pathways included) (8): Vitvi03g01574, Vitvi05g00130, Vitvi06g00368, Vitvi07g00077, Vitvi13g00203, Vitvi14g01296, Vitvi17g00640, Vitvi18g00784